Organism: Streptomyces malaysiensis. Proteins placed by automatic annotation (unreviewed entries).

Sub-pathway: L-methionine from S-methyl-5-thio-alpha-D-ribose 1-phosphate
Step 1 of 6: S-methyl-5-thioribose-1-phosphate isomerase (EC 5.3.1.23). Genes: mtnA (SMF913_13867, A0A2J7ZC38)
  5-(methylsulfanyl)-alpha-D-ribose 1-phosphate = 5-(methylsulfanyl)-D-ribulose 1-phosphate [RHEA:19989]
Step 5 of 6: acireductone dioxygenase (Fe(2+)-requiring) (EC 1.13.11.54); acireductone dioxygenase (Ni(2+)-requiring) (EC 1.13.11.53). Genes: mtnD (SMF913_25350, A0A2J7YPD9)
  1,2-dihydroxy-5-(methylsulfanyl)pent-1-en-3-one + O2 = 4-methylsulfanyl-2-oxobutanoate + formate + 2 H(+) [RHEA:24504]
  1,2-dihydroxy-5-(methylsulfanyl)pent-1-en-3-one + O2 = 3-(methylsulfanyl)propanoate + CO + formate + 2 H(+) [RHEA:14161]

Pathway: L-methionine biosynthesis via salvage pathway (amino-acid biosynthesis) in Streptomyces malaysiensis.
